EMBL GEMs Tersicoccus phoenicis DSM 30849: Reactions with no subsystem
Organism: Tersicoccus phoenicis DSM 30849
19 reactions and 12 genes.

reaction | equation | compartment | EC | gene rule | PMID
L-alanine dehydrogenase | H+ + NADH + Ammonium + Pyruvate → L-Alanine + H2O + NAD+ | cytosol | 1.4.1.1 | WP_076704860.1 | -
Biomass reaction | 0.000215957 10-Formyltetrahydrofolate + 0.497466 L-Alanine + 0.000215957 S-Adenosyl-L-methionine + 0.286451 L-Arginine + 0.233442 L-Asparagine + 0.233442 L-Aspartate + 52.4155 ATP + 0.00504062 Calcium + 0.00504062 Chloride + 0.000557809 CoA + 9.68419e-05 Co2+ + 0.129292 CTP + 0.000686609 Cu2+ + 0.0886878 L-Cysteine + 0.0253397 DATP + 0.0261638 DCTP + 0.0261638 DGTP + 0.0253397 DTTP + 0.000215957 FAD + 0.00650293 Fe2+ + 0.00756142 Fe3+ + 0.254849 L-Glutamine + 0.254849 L-Glutamate + 0.59329 Glycine + 0.208303 GTP + 47.0666 H2O + 0.0917461 L-Histidine + 0.281354 L-Isoleucine + 0.189029 Potassium + 0.436303 L-Leucine + 0.332324 L-Lysine + 0.148832 L-Methionine + 0.00840103 Magnesium + 0.000215957 5,10-Methylenetetrahydrofolate + 0.000669178 Mn2+ + 9.68419e-05 Menaquinol 8 + 0.00177318 NAD+ + 0.000432883 NADP+ + 0.179414 L-Phenylalanine + 0.214074 L-Proline + 0.000215957 Pyridoxal 5'-phosphate + 0.000215957 Riboflavin + 0.208977 L-Serine + 0.004201 Sulfate + 0.000215957 5,6,7,8-Tetrahydrofolate + 0.000215957 Thiamine diphosphate + 0.245675 L-Threonine + 0.0550478 L-Tryptophan + 0.133541 L-Tyrosine + 0.0968419 Undecaprenyl-diphospho-N-acetylmuramoyl-(N-acetylglucosamine)-L-ala-D-glu-meso-2,6-diaminopimeloyl-D-ala-D-ala + 0.139553 UTP + 0.409798 L-Valine + 0.000330231 Zinc → 52.2462 ADP + 52.2462 H+ + 52.242 Phosphate + 0.749462 Diphosphate | cytosol | - | - | -
Arsenate reductase (thioredoxin) | Arsenate + Reduced thioredoxin → Arsenite + H2O + Oxidized thioredoxin | cytosol | 1.20.4.4 | WP_076703263.1 | -
3 hydroxyacyl CoA dehydratase  3 hydroxydodecanoyl CoA | (S)-3-Hydroxydodecanoyl-CoA ⇌ H2O + Trans Dodec 2 enoyl CoA | cytosol | - | WP_076700844.1 or WP_076702607.1 | -
NAD(P)H-flavin oxidoreductase | Reduced FMN + NADP+ → FMN + H+ + NADPH | cytosol | 1.5.1.39 | - | -
3 hydroxyacyl CoA dehydrogenase  acetoacetyl CoA | Acetoacetyl-CoA + H+ + NADH ⇌ NAD+ + S 3 Hydroxybutyryl CoA | cytosol | - | WP_076702608.1 | -
3 hydroxyacyl CoA dehydratase  3 hydroxybutanoyl CoA | S 3 Hydroxybutyryl CoA ⇌ Crotonoyl-CoA + H2O | cytosol | - | WP_076700844.1 or WP_076702607.1 | -
Acetohydroxy acid isomeroreductase | (S)-2-Acetolactate + H+ + NADPH → (R)-2,3-Dihydroxy-3-methylbutanoate + NADP+ | cytosol | 1.1.1.86 | WP_076701169.1 | -
3-ketoacyl-CoA thiolase | 3-Oxohexanoyl-CoA + CoA → Acetyl-CoA + Butanoyl-CoA | cytosol | 2.3.1.9 | WP_076700249.1 or WP_076702794.1 | -
3-ketoacyl-CoA thiolase | 3-Oxooctanoyl-CoA + CoA → Acetyl-CoA + Hexanoyl-CoA (n-C6:0CoA) | cytosol | 2.3.1.9 | WP_076700249.1 or WP_076702794.1 | -
3-ketoacyl-CoA thiolase | 3-Oxodecanoyl-CoA + CoA → Acetyl-CoA + Octanoyl-CoA (n-C8:0CoA) | cytosol | 2.3.1.9 | WP_076700249.1 or WP_076702794.1 | -
3-ketoacyl-CoA thiolase | 3-Oxododecanoyl-CoA + CoA → Acetyl-CoA + Decanoyl-CoA (n-C10:0CoA) | cytosol | 2.3.1.9 | WP_076700249.1 or WP_076702794.1 | -
3-ketoacyl-CoA thiolase | 3-Oxotetradecanoyl-CoA + CoA → Acetyl-CoA + Dodecanoyl-CoA (n-C12:0CoA) | cytosol | 2.3.1.9 | WP_076700249.1 or WP_076702794.1 | -
3-ketoacyl-CoA thiolase | 3-Oxohexadecanoyl-CoA + CoA → Acetyl-CoA + Tetradecanoyl-CoA (n-C14:0CoA) | cytosol | 2.3.1.9 | WP_076700249.1 or WP_076702794.1 | -
Nicotinate phosphoribosyltransferase | Nicotinate D-ribonucleotide + Diphosphate ⇌ H+ + Nicotinate + 5-Phospho-alpha-D-ribose 1-diphosphate | cytosol | - | WP_083955927.1 | -
Phosphoglycerate mutase | 3-Phospho-D-glycerate ⇌ D-Glycerate 2-phosphate | cytosol | 5.4.2.12 | WP_076704795.1 | -
PPGKr | D-Glucose 6-phosphate + H2O → D-Glucose + Phosphate | cytosol | 3.1.3.9 | WP_083956196.1 | -
SCYSSL | 2 Reduced glutathione + S-Sulfo-L-cysteine ⇌ L-Cysteine + Oxidized glutathione + H+ + Sulfite | cytosol | - | - | -
Cysteine lyase (nadph) | L-Cysteine + H+ + NADPH → L-Alanine + Hydrogen sulfide + NADP+ | cytosol | - | WP_076704989.1 | -